# Protein biosynthesis > organelle machinery > plastidial ribosome > large ribosomal subunit proteome > component psRPL3

Organism: Beta vulgaris
Source: MapMan bin assignment (PLAZA 5.0)

Genes assigned to this bin (1):
- EL10Ac1g00685

Identifier: 17.7.2.1.3
Parent bin: Protein biosynthesis > organelle machinery > plastidial ribosome > large ribosomal subunit proteome
